(S)-3-hydroxy-3-methylglutaryl-CoA degradation in Lutzomyia longipalpis

Class: Metabolic intermediate metabolism. Proteins placed by automatic annotation (unreviewed entries).

Sub-pathway: acetoacetate from (S)-3-hydroxy-3-methylglutaryl-CoA
Step 1 of 1: hydroxymethylglutaryl-CoA lyase (EC 4.1.3.4). Genes: LLOJ008585 (A0A1B0CUF0)
  (3S)-3-hydroxy-3-methylglutaryl-CoA = acetoacetate + acetyl-CoA [RHEA:24404]
